A KEGG organism pathway
Organism: Fuscovulum ytuae (Prokaryotes > Bacteria > Alphaproteobacteria > Fuscovulum)
Projected from a reference pathway through KEGG orthologs, so not all of it need apply to this organism.
Only part of this genome's gene assignments is listed here.

[Reaction sequence 1]
1. L-Serine <=> O-Acetyl-L-serine. L-Serine + Acetyl-CoA <=> O-Acetyl-L-serine + CoA (R00586, EC 2.3.1.30). Catalysed by serine O-acetyltransferase: cysE (QF092_04540), QF092_16990, QF092_17035.
2. O-Acetyl-L-serine + Hydrogen sulfide => L-Cysteine. O-Acetyl-L-serine + Hydrogen sulfide <=> L-Cysteine + Acetate (R00897, EC 2.5.1.47). Catalysed by cysteine synthase: QF092_01660.

[Reaction sequence 2 (genes listed for only part of it)]
1. L-Aspartate => 4-Phospho-L-aspartate. ATP + L-Aspartate <=> ADP + 4-Phospho-L-aspartate (R00480, EC 2.7.2.4). Catalysed by aspartate kinase: QF092_07300.
2. 4-Phospho-L-aspartate => L-Aspartate 4-semialdehyde. L-Aspartate 4-semialdehyde + Orthophosphate + NADP+ <=> 4-Phospho-L-aspartate + NADPH + H+ (R02291, EC 1.2.1.11). Catalysed by aspartate-semialdehyde dehydrogenase: QF092_11165.
3. L-Aspartate 4-semialdehyde <=> L-Homoserine. L-Homoserine + NAD+ <=> L-Aspartate 4-semialdehyde + NADH + H+ (R01773, EC 1.1.1.3). Catalysed by homoserine dehydrogenase: QF092_08585. Alternatively: L-Homoserine + NADP+ <=> L-Aspartate 4-semialdehyde + NADPH + H+ (R01775, EC 1.1.1.3). Catalysed by homoserine dehydrogenase: QF092_08585.
4. L-Homoserine <=> O-Succinyl-L-homoserine. Succinyl-CoA + L-Homoserine <=> CoA + O-Succinyl-L-homoserine (R01777, EC 2.3.1.46). Catalysed by homoserine O-succinyltransferase/O-acetyltransferase: metA (QF092_04300).
5. O-Succinyl-L-homoserine => L-Cystathionine. Reaction R03260.
6. From the product of step 3: L-Homoserine => O-Phospho-L-homoserine. Reaction R01771.
7. O-Phospho-L-homoserine => L-Cystathionine. Reaction R13363.
8. L-Cystathionine => L-Homocysteine. L-Cystathionine + H2O <=> L-Homocysteine + Ammonia + Pyruvate (R01286, EC 4.4.1.13). Catalysed by cysteine-S-conjugate beta-lyase: QF092_10370.
9. L-Homocysteine => L-Methionine. 5-Methyltetrahydrofolate + L-Homocysteine <=> Tetrahydrofolate + L-Methionine (R00946, EC 2.1.1.13). Catalysed by 5-methyltetrahydrofolate--homocysteine methyltransferase: QF092_04495, bmt (QF092_07295).

[Reaction sequence 3 (genes listed for only part of it)]
1. L-Methionine => S-Adenosyl-L-methionine. Orthophosphate + Diphosphate + S-Adenosyl-L-methionine <=> ATP + L-Methionine + H2O (R00177, EC 2.5.1.6). Catalysed by S-adenosylmethionine synthetase: metK (QF092_16440).
2. S-Adenosyl-L-methionine => S-Adenosyl-L-homocysteine. S-Adenosyl-L-methionine + DNA cytosine <=> S-Adenosyl-L-homocysteine + 5-Methylcytosine in DNA (R04858, EC 2.1.1.37). Catalysed by DNA (cytosine-5)-methyltransferase 1: dcm (QF092_18865).
3. S-Adenosyl-L-homocysteine => L-Homocysteine. S-Adenosyl-L-homocysteine + H2O <=> Adenosine + L-Homocysteine (R00192, EC 3.13.2.1). Catalysed by adenosylhomocysteinase: ahcY (QF092_12855).
4. L-Serine + L-Homocysteine => L-Cystathionine. Reaction R01290.

[Further reactions]
- 5'-Methylthioadenosine => S-Methyl-5-thio-D-ribose 1-phosphate. 5'-Methylthioadenosine + Orthophosphate <=> Adenine + S-Methyl-5-thio-D-ribose 1-phosphate (R01402, EC 2.4.2.28). Catalysed by 5'-methylthioadenosine phosphorylase: QF092_01185; purine-nucleoside/S-methyl-5'-thioadenosine phosphorylase / adenosine deaminase: pgeF (QF092_09735).
- S-Methyl-5-thio-D-ribose 1-phosphate <=> S-Methyl-5-thio-D-ribulose 1-phosphate (R04420, EC 5.3.1.23). Catalysed by methylthioribose-1-phosphate isomerase: mtnA (QF092_05280).
- 4-Methylthio-2-oxobutanoic acid => L-Methionine. 4-Methylthio-2-oxobutanoic acid + L-Glutamate <=> L-Methionine + 2-Oxoglutarate (R07396, EC 2.6.1.57). Catalysed by aromatic-amino-acid transaminase: QF092_15385.
- L-Cystathionine <=> L-Cysteine. L-Cystathionine + H2O <=> L-Cysteine + Ammonia + 2-Oxobutanoate (R01001, EC 4.4.1.1). Catalysed by cystathionine gamma-lyase: QF092_02125.
- Methanethiol => L-Methionine. O-Acetyl-L-homoserine + Methanethiol <=> L-Methionine + Acetate (R00651, EC 2.5.1.49). Catalysed by O-acetylhomoserine (thiol)-lyase: QF092_07875.
- L-Homoserine => O-Acetyl-L-homoserine. Acetyl-CoA + L-Homoserine <=> CoA + O-Acetyl-L-homoserine (R01776, EC 2.3.1.31). Catalysed by homoserine O-succinyltransferase/O-acetyltransferase: metA.
- O-Acetyl-L-homoserine => L-Homocysteine. O-Acetyl-L-homoserine + Hydrogen sulfide <=> L-Homocysteine + Acetate (R01287, EC 2.5.1.49). Catalysed by O-acetylhomoserine (thiol)-lyase: QF092_07875.
- O-Acetyl-L-homoserine => L-Homocysteine. O-Acetyl-L-homoserine + Thiosulfate + Thioredoxin + H+ <=> L-Homocysteine + Sulfite + Thioredoxin disulfide + Acetate (R02026). Catalysed by O-acetylhomoserine (thiol)-lyase: QF092_07875.
- 2-Oxobutanoate <=> (S)-2-Aminobutanoate. (S)-2-Aminobutanoate + 2-Oxoglutarate <=> 2-Oxobutanoate + L-Glutamate (R10991, EC 2.6.1.42). Catalysed by branched-chain amino acid aminotransferase: QF092_09640, QF092_12370, QF092_13515.
- (S)-2-Aminobutanoate => gamma-L-Glutamyl-L-2-aminobutyrate. ATP + L-Glutamate + (S)-2-Aminobutanoate <=> ADP + Orthophosphate + gamma-L-Glutamyl-L-2-aminobutyrate (R10993, EC 6.3.2.2). Catalysed by glutamate---cysteine ligase: QF092_16195.
- O-Succinyl-L-homoserine => L-Homocysteine. O-Succinyl-L-homoserine + Hydrogen sulfide <=> L-Homocysteine + Succinate (R01288, EC 2.5.1.-). Catalysed by O-succinylhomoserine sulfhydrylase: metZ (QF092_00150).
- L-Cysteine <=> Pyruvate. L-Cysteine + H2O <=> Hydrogen sulfide + Pyruvate + Ammonia (R00782, EC 4.4.1.1, 4.4.1.13). Catalysed by cystathionine gamma-lyase: QF092_02125; cysteine-S-conjugate beta-lyase: QF092_10370.
- 3-Sulfino-L-alanine => 3-Sulfinylpyruvate. 3-Sulfino-L-alanine + 2-Oxoglutarate <=> 3-Sulfinylpyruvate + L-Glutamate (R02619, EC 2.6.1.1). Catalysed by aspartate aminotransferase: QF092_01355.
- Mercaptopyruvate => Pyruvate. Mercaptopyruvate + Thioredoxin <=> Hydrogen sulfide + Pyruvate + Thioredoxin disulfide (R03105, EC 2.8.1.2). Catalysed by thiosulfate/3-mercaptopyruvate sulfurtransferase: sseA (QF092_15390).
- L-Cysteine <=> Mercaptopyruvate. L-Cysteine + 2-Oxoglutarate <=> Mercaptopyruvate + Glutamate (R00896, EC 2.6.1.1). Catalysed by aspartate aminotransferase: QF092_01355.
- L-Cysteate <=> 3-Sulfopyruvate. L-Cysteate + 2-Oxoglutarate <=> 3-Sulfopyruvate + L-Glutamate (R02433, EC 2.6.1.1). Catalysed by aspartate aminotransferase: QF092_01355.
- L-Cysteate => HSO3- + Pyruvate. L-Cysteate + H2O <=> Pyruvate + HSO3- + Ammonia (R07634, EC 4.4.1.25). Catalysed by L-cysteate sulfo-lyase: QF092_15220.
- L-Cystine => Thiocysteine. L-Cystine + H2O <=> Pyruvate + Ammonia + Thiocysteine (R02408, EC 4.4.1.1, 4.4.1.13). Catalysed by cystathionine gamma-lyase: QF092_02125; cysteine-S-conjugate beta-lyase: QF092_10370.
- L-Serine => Dehydroalanine. L-Serine <=> Dehydroalanine + H2O (R00590, EC 4.3.1.17). Catalysed by L-serine dehydratase: QF092_08305.
- O-Phospho-L-serine <=> 3-Phosphonooxypyruvate. O-Phospho-L-serine + 2-Oxoglutarate <=> 3-Phosphonooxypyruvate + L-Glutamate (R04173, EC 2.6.1.52). Catalysed by phosphoserine aminotransferase: QF092_11350.
- 3-Phosphonooxypyruvate <=> 3-Phospho-D-glycerate. 3-Phospho-D-glycerate + NAD+ <=> 3-Phosphonooxypyruvate + NADH + H+ (R01513, EC 1.1.1.95). Catalysed by D-3-phosphoglycerate dehydrogenase / 2-oxoglutarate reductase: serA (QF092_11345), QF092_11940.
- O-Phospho-L-serine => L-Cysteine. O-Phospho-L-serine + Hydrogen sulfide <=> L-Cysteine + Orthophosphate (R07274, EC 2.5.1.47). Catalysed by cysteine synthase: QF092_01660.
- L-Methionine S-oxide => L-Methionine. L-Methionine + Thioredoxin disulfide + H2O <=> L-Methionine S-oxide + Thioredoxin (R02025, EC 1.8.4.14). Catalysed by L-methionine (R)-S-oxide reductase: QF092_14090.
- (2R)-3-Sulfolactate <=> 3-Sulfopyruvate. (2R)-3-Sulfolactate + NAD+ <=> 3-Sulfopyruvate + NADH + H+ (R07136, EC 1.1.1.37). Catalysed by malate dehydrogenase: mdh (QF092_08925).
- (2R)-3-Sulfolactate <=> 3-Sulfopyruvate. (2R)-3-Sulfolactate + NADP+ <=> 3-Sulfopyruvate + NADPH + H+ (R07137, EC 1.1.1.338). Catalysed by (2R)-3-sulfolactate dehydrogenase (NADP+): QF092_19375.
- L-Cysteinolate + 2 NAD+ + H2O <=> L-Cysteate + 2 NADH + 2 H+ (R13674). Catalysed by L-cysteinolate dehydrogenase: hisD (QF092_15225).
- D-Cysteate + H2O <=> Pyruvate + HSO3- + Ammonia (R13759). Catalysed by L-cysteate sulfo-lyase: QF092_15220.

This pathway is Cysteine and methionine metabolism - Fuscovulum ytuae.
KEGG pathway fyt00270
Class: Metabolism > Amino acid metabolism

[Modules complete in this genome]
- Cysteine biosynthesis, serine => cysteine (M00021)
